L-histidine biosynthesis in Ignavibacterium album JCM 16511

Class: Amino-acid biosynthesis. Proteins placed by automatic annotation (unreviewed entries).

Sub-pathway: L-histidine from 5-phospho-alpha-D-ribose 1-diphosphate
Step 1 of 9: ATP phosphoribosyltransferase (EC 2.4.2.17). Genes: hisG (IALB_0449, I0AGQ4)
  1-(5-phospho-beta-D-ribosyl)-ATP + diphosphate = 5-phospho-alpha-D-ribose 1-diphosphate + ATP [RHEA:18473]
Step 3 of 9: phosphoribosyl-AMP cyclohydrolase (EC 3.5.4.19); phosphoribosyl-ATP diphosphatase (EC 3.6.1.31). Genes: hisI (IALB_0456, I0AGR1)
  1-(5-phospho-beta-D-ribosyl)-5'-AMP + H2O = 1-(5-phospho-beta-D-ribosyl)-5-[(5-phospho-beta-D-ribosylamino)methylideneamino]imidazole-4-carboxamide [RHEA:20049]
  1-(5-phospho-beta-D-ribosyl)-ATP + H2O = 1-(5-phospho-beta-D-ribosyl)-5'-AMP + diphosphate + H(+) [RHEA:22828]
Step 4 of 9: 1-(5-phosphoribosyl)-5-[(5-phosphoribosylamino)methylideneamino]imidazole-4-carboxamide isomerase (EC 5.3.1.16). Genes: hisA (IALB_0454, I0AGQ9), hisA (IALB_1462, I0AJL5)
  1-(5-phospho-beta-D-ribosyl)-5-[(5-phospho-beta-D-ribosylamino)methylideneamino]imidazole-4-carboxamide = 5-[(5-phospho-1-deoxy-D-ribulos-1-ylimino)methylamino]-1-(5-phospho-beta-D-ribosyl)imidazole-4-carboxamide [RHEA:15469]
Step 5 of 9: imidazole glycerol-phosphate synthase (EC 4.3.2.10). Genes: hisF (IALB_0455, I0AGR0)
  5-[(5-phospho-1-deoxy-D-ribulos-1-ylimino)methylamino]-1-(5-phospho-beta-D-ribosyl)imidazole-4-carboxamide + L-glutamine = D-erythro-1-(imidazol-4-yl)glycerol 3-phosphate + 5-amino-1-(5-phospho-beta-D-ribosyl)imidazole-4-carboxamide + L-glutamate + H(+) [RHEA:24793]
Step 5 of 9: imidazole glycerol-phosphate synthase (EC 4.3.2.10); glutaminase (EC 3.5.1.2). Genes: hisH (IALB_0206, I0AG11), hisH (IALB_0453, I0AGQ8)
  5-[(5-phospho-1-deoxy-D-ribulos-1-ylimino)methylamino]-1-(5-phospho-beta-D-ribosyl)imidazole-4-carboxamide + L-glutamine = D-erythro-1-(imidazol-4-yl)glycerol 3-phosphate + 5-amino-1-(5-phospho-beta-D-ribosyl)imidazole-4-carboxamide + L-glutamate + H(+) [RHEA:24793]
  L-glutamine + H2O = L-glutamate + NH4(+) [RHEA:15889]
Step 6 of 9: imidazoleglycerol-phosphate dehydratase (EC 4.2.1.19). Genes: hisB (IALB_0452, I0AGQ7)
  D-erythro-1-(imidazol-4-yl)glycerol 3-phosphate = 3-(imidazol-4-yl)-2-oxopropyl phosphate + H2O [RHEA:11040]
Step 7 of 9: histidinol-phosphate transaminase (EC 2.6.1.9). Genes: hisC (IALB_0451, I0AGQ6)
  L-histidinol phosphate + 2-oxoglutarate = 3-(imidazol-4-yl)-2-oxopropyl phosphate + L-glutamate [RHEA:23744]
Step 9 of 9: histidinol dehydrogenase (EC 1.1.1.23). Genes: hisD (IALB_0450, I0AGQ5)
  L-histidinol + 2 NAD(+) + H2O = L-histidine + 2 NADH + 3 H(+) [RHEA:20641]
